A KEGG organism pathway
Organism: Rhodococcus ruber (Prokaryotes > Bacteria > Actinomycetota > Rhodococcus)
Projected from a reference pathway through KEGG orthologs, so not all of it need apply to this organism.

## Reaction sequence 1
1. L-Leucine <=> 4-Methyl-2-oxopentanoate. L-Leucine + 2-Oxoglutarate <=> 4-Methyl-2-oxopentanoate + L-Glutamate (R01090, EC 2.6.1.42). Catalysed by branched-chain amino acid aminotransferase: CS378_05265.
2. 4-Methyl-2-oxopentanoate + Enzyme N6-(lipoyl)lysine => [Dihydrolipoyllysine-residue (2-methylpropanoyl)transferase] S-(3-methylbutanoyl)dihydrolipoyllysine. 4-Methyl-2-oxopentanoate + Thiamin diphosphate <=> 3-Methyl-1-hydroxybutyl-ThPP + CO2 (R07601, EC 1.2.4.4). Catalysed by 2-oxoisovalerate dehydrogenase E1 component subunit alpha: pdhA (CS378_24940); 2-oxoisovalerate dehydrogenase E1 component subunit beta: CS378_24935; 2-oxoisovalerate dehydrogenase E1 component: CS378_12200. Then: 3-Methyl-1-hydroxybutyl-ThPP + Enzyme N6-(lipoyl)lysine <=> [Dihydrolipoyllysine-residue (2-methylpropanoyl)transferase] S-(3-methylbutanoyl)dihydrolipoyllysine + Thiamin diphosphate (R07602, EC 1.2.4.4). Catalysed by 2-oxoisovalerate dehydrogenase E1 component subunit alpha: pdhA; 2-oxoisovalerate dehydrogenase E1 component subunit beta: CS378_24935; 2-oxoisovalerate dehydrogenase E1 component: CS378_12200.
3. [Dihydrolipoyllysine-residue (2-methylpropanoyl)transferase] S-(3-methylbutanoyl)dihydrolipoyllysine => 3-Methylbutanoyl-CoA + Enzyme N6-(dihydrolipoyl)lysine. 3-Methylbutanoyl-CoA + Enzyme N6-(dihydrolipoyl)lysine <=> CoA + [Dihydrolipoyllysine-residue (2-methylpropanoyl)transferase] S-(3-methylbutanoyl)dihydrolipoyllysine (R04097, EC 2.3.1.168). Catalysed by 2-oxoisovalerate dehydrogenase E2 component (dihydrolipoyl transacylase): CS378_24930.
4. Enzyme N6-(dihydrolipoyl)lysine => Enzyme N6-(lipoyl)lysine. Enzyme N6-(dihydrolipoyl)lysine + NAD+ <=> Enzyme N6-(lipoyl)lysine + NADH + H+ (R07618, EC 1.8.1.4). Catalysed by dihydrolipoyl dehydrogenase: lpdA (CS378_09335), lpdA (CS378_11970).
5. From the product of step 3: 3-Methylbutanoyl-CoA => 3-Methylcrotonyl-CoA. 3-Methylbutanoyl-CoA + FAD <=> 3-Methylcrotonyl-CoA + FADH2 (R04095, EC 1.3.8.7). Catalysed by acyl-CoA dehydrogenase: CS378_06400, CS378_08260, CS378_10785, CS378_11720, CS378_12610, CS378_12630, CS378_13355, CS378_13620, CS378_14290, CS378_14385, CS378_15490, CS378_17495, CS378_22795.
6. 3-Methylcrotonyl-CoA => 3-Methylglutaconyl-CoA. ATP + 3-Methylcrotonyl-CoA + HCO3- <=> ADP + Orthophosphate + 3-Methylglutaconyl-CoA (R04138, EC 6.4.1.4). Catalysed by 3-methylcrotonyl-CoA carboxylase alpha subunit: CS378_07875; 3-methylcrotonyl-CoA carboxylase beta subunit: CS378_07880.
7. 3-Methylglutaconyl-CoA <=> (S)-3-Hydroxy-3-methylglutaryl-CoA. (S)-3-Hydroxy-3-methylglutaryl-CoA <=> 3-Methylglutaconyl-CoA + H2O (R02085, EC 4.2.1.18). Catalysed by methylglutaconyl-CoA hydratase: CS378_11715.
8. (S)-3-Hydroxy-3-methylglutaryl-CoA => Acetoacetate. (S)-3-Hydroxy-3-methylglutaryl-CoA <=> Acetyl-CoA + Acetoacetate (R01360, EC 4.1.3.4). Catalysed by hydroxymethylglutaryl-CoA lyase: CS378_10765, CS378_23825.

## Reaction sequence 2
1. Propanoyl-CoA => (S)-Methylmalonyl-CoA. ATP + Propanoyl-CoA + HCO3- <=> ADP + Orthophosphate + (S)-Methylmalonyl-CoA (R01859, EC 6.4.1.3). Catalysed by acetyl-CoA/propionyl-CoA/long-chain acyl-CoA carboxylase, biotin carboxylase, biotin carboxyl carrier protein: CS378_06915; acetyl-CoA/propionyl-CoA carboxylase carboxyl transferase subunit: CS378_05520; propionyl-CoA/long-chain acyl-CoA carboxylase carboxyl transferase subunit: CS378_06870; acyl-CoA carboxylase epsilon subunit: CS378_06875.
2. (S)-Methylmalonyl-CoA <=> (R)-Methylmalonyl-CoA. (R)-Methylmalonyl-CoA <=> (S)-Methylmalonyl-CoA (R02765, EC 5.1.99.1). Catalysed by methylmalonyl-CoA/ethylmalonyl-CoA epimerase: mce (CS378_00025), CS378_11495, CS378_16830.
3. (R)-Methylmalonyl-CoA <=> Succinyl-CoA (R00833, EC 5.4.99.2). Catalysed by methylmalonyl-CoA mutase: mutA (CS378_03220), CS378_03225.

## Further reactions
3-Methyl-2-oxobutanoic acid + Thiamin diphosphate => 2-Methyl-1-hydroxypropyl-ThPP. 3-Methyl-2-oxobutanoic acid + Thiamin diphosphate <=> 2-Methyl-1-hydroxypropyl-ThPP + CO2 (R07599, EC 1.2.4.4). Catalysed by 2-oxoisovalerate dehydrogenase E1 component subunit alpha: pdhA; 2-oxoisovalerate dehydrogenase E1 component subunit beta: CS378_24935; 2-oxoisovalerate dehydrogenase E1 component: CS378_12200.
2-Methyl-1-hydroxypropyl-ThPP + Enzyme N6-(lipoyl)lysine <=> [Dihydrolipoyllysine-residue (2-methylpropanoyl)transferase] S-(2-methylpropanoyl)dihydrolipoyllysine + Thiamin diphosphate (R07600, EC 1.2.4.4). Catalysed by 2-oxoisovalerate dehydrogenase E1 component subunit alpha: pdhA; 2-oxoisovalerate dehydrogenase E1 component subunit beta: CS378_24935; 2-oxoisovalerate dehydrogenase E1 component: CS378_12200.
(S)-3-Methyl-2-oxopentanoic acid + Thiamin diphosphate => 2-Methyl-1-hydroxybutyl-ThPP. (S)-3-Methyl-2-oxopentanoic acid + Thiamin diphosphate <=> 2-Methyl-1-hydroxybutyl-ThPP + CO2 (R07603, EC 1.2.4.4). Catalysed by 2-oxoisovalerate dehydrogenase E1 component subunit alpha: pdhA; 2-oxoisovalerate dehydrogenase E1 component subunit beta: CS378_24935; 2-oxoisovalerate dehydrogenase E1 component: CS378_12200.
Enzyme N6-(lipoyl)lysine + 2-Methyl-1-hydroxybutyl-ThPP => [Dihydrolipoyllysine-residue (2-methylpropanoyl)transferase] S-(2-methylbutanoyl)dihydrolipoyllysine + Thiamin diphosphate. 2-Methyl-1-hydroxybutyl-ThPP + Enzyme N6-(lipoyl)lysine <=> [Dihydrolipoyllysine-residue (2-methylpropanoyl)transferase] S-(2-methylbutanoyl)dihydrolipoyllysine + Thiamin diphosphate (R07604, EC 1.2.4.4). Catalysed by 2-oxoisovalerate dehydrogenase E1 component subunit alpha: pdhA; 2-oxoisovalerate dehydrogenase E1 component subunit beta: CS378_24935; 2-oxoisovalerate dehydrogenase E1 component: CS378_12200.
[Dihydrolipoyllysine-residue (2-methylpropanoyl)transferase] S-(2-methylbutanoyl)dihydrolipoyllysine => (S)-2-Methylbutanoyl-CoA + Enzyme N6-(dihydrolipoyl)lysine. (S)-2-Methylbutanoyl-CoA + Enzyme N6-(dihydrolipoyl)lysine <=> CoA + [Dihydrolipoyllysine-residue (2-methylpropanoyl)transferase] S-(2-methylbutanoyl)dihydrolipoyllysine (R03174, EC 2.3.1.168). Catalysed by 2-oxoisovalerate dehydrogenase E2 component (dihydrolipoyl transacylase): CS378_24930.
(S)-2-Methylbutanoyl-CoA => 2-Methylbut-2-enoyl-CoA. (S)-2-Methylbutanoyl-CoA + Acceptor <=> 2-Methylbut-2-enoyl-CoA + Reduced acceptor (R03172, EC 1.3.8.5, 1.3.8.7). Catalysed by acyl-CoA dehydrogenase: CS378_06400, CS378_08260, CS378_10785, CS378_11720, CS378_12610, CS378_12630, CS378_13355, CS378_13620, CS378_14290, CS378_14385, CS378_15490, CS378_17495, CS378_22795; short-chain 2-methylacyl-CoA dehydrogenase: CS378_07870.
2-Methylbut-2-enoyl-CoA => (2S,3S)-3-Hydroxy-2-methylbutanoyl-CoA. (2S,3S)-3-Hydroxy-2-methylbutanoyl-CoA <=> 2-Methylbut-2-enoyl-CoA + H2O (R04204, EC 4.2.1.17). Catalysed by enoyl-CoA hydratase: CS378_06125, CS378_25015; 3-hydroxyacyl-CoA dehydrogenase / enoyl-CoA hydratase / 3-hydroxybutyryl-CoA epimerase: CS378_18335.
(2S,3S)-3-Hydroxy-2-methylbutanoyl-CoA <=> 2-Methylacetoacetyl-CoA. (2S,3S)-3-Hydroxy-2-methylbutanoyl-CoA + NAD+ <=> 2-Methylacetoacetyl-CoA + NADH + H+ (R04203, EC 1.1.1.35). Catalysed by 3-hydroxyacyl-CoA dehydrogenase / enoyl-CoA hydratase / 3-hydroxybutyryl-CoA epimerase: CS378_18335.
2-Methylacetoacetyl-CoA => Propanoyl-CoA + Acetyl-CoA. Propanoyl-CoA + Acetyl-CoA <=> CoA + 2-Methylacetoacetyl-CoA (R00927, EC 2.3.1.16). Catalysed by acetyl-CoA acyltransferase: CS378_02075, CS378_10775, CS378_11410, CS378_11420, CS378_11735, CS378_14415, CS378_14790, CS378_16615, CS378_17275, CS378_19690, CS378_19760, CS378_24950.
Acetyl-CoA <=> Acetoacetyl-CoA. 2 Acetyl-CoA <=> CoA + Acetoacetyl-CoA (R00238, EC 2.3.1.16, 2.3.1.9). Catalysed by acetyl-CoA C-acetyltransferase: CS378_11420, CS378_11735, CS378_19690, CS378_19760, CS378_00030, CS378_12240, CS378_13685, CS378_13835, CS378_14565, CS378_14605, CS378_14765, CS378_15620, CS378_18330, CS378_19795, CS378_22290, CS378_24735; acetyl-CoA acyltransferase: CS378_02075, CS378_10775, CS378_11410, CS378_11420, CS378_11735, CS378_14415, CS378_14790, CS378_16615, CS378_17275, CS378_19690, CS378_19760, CS378_24950.
[Dihydrolipoyllysine-residue (2-methylpropanoyl)transferase] S-(2-methylpropanoyl)dihydrolipoyllysine => 2-Methylpropanoyl-CoA + Enzyme N6-(dihydrolipoyl)lysine. 2-Methylpropanoyl-CoA + Enzyme N6-(dihydrolipoyl)lysine <=> CoA + [Dihydrolipoyllysine-residue (2-methylpropanoyl)transferase] S-(2-methylpropanoyl)dihydrolipoyllysine (R02662, EC 2.3.1.168). Catalysed by 2-oxoisovalerate dehydrogenase E2 component (dihydrolipoyl transacylase): CS378_24930.
2-Methylpropanoyl-CoA => 2-Methylprop-2-enoyl-CoA. 2-Methylpropanoyl-CoA + Acceptor <=> 2-Methylprop-2-enoyl-CoA + Reduced acceptor (R02661, EC 1.3.8.5, 1.3.8.7). Catalysed by acyl-CoA dehydrogenase: CS378_06400, CS378_08260, CS378_10785, CS378_11720, CS378_12610, CS378_12630, CS378_13355, CS378_13620, CS378_14290, CS378_14385, CS378_15490, CS378_17495, CS378_22795; short-chain 2-methylacyl-CoA dehydrogenase: CS378_07870.
2-Methylprop-2-enoyl-CoA => (S)-3-Hydroxyisobutyryl-CoA. 2-Methylprop-2-enoyl-CoA + H2O <=> (S)-3-Hydroxyisobutyryl-CoA (R04224, EC 4.2.1.17). Catalysed by enoyl-CoA hydratase: CS378_06125, CS378_25015; 3-hydroxyacyl-CoA dehydrogenase / enoyl-CoA hydratase / 3-hydroxybutyryl-CoA epimerase: CS378_18335.
(S)-3-Hydroxyisobutyrate <=> (S)-Methylmalonate semialdehyde. (S)-3-Hydroxyisobutyrate + NAD+ <=> (S)-Methylmalonate semialdehyde + NADH + H+ (R05066, EC 1.1.1.31). Catalysed by 3-hydroxyisobutyrate dehydrogenase: mmsB (CS378_25010).
(S)-Methylmalonate semialdehyde => Methylmalonate. (S)-Methylmalonate semialdehyde + NAD+ + H2O <=> Methylmalonate + NADH + H+ (R03869, EC 1.2.1.3). Catalysed by aldehyde dehydrogenase (NAD+): CS378_04105, CS378_10860, CS378_10900, CS378_12355, CS378_14175, CS378_14350, CS378_20930, CS378_24715.
3-Methylcrotonyl-CoA <=> 3-Hydroxyisovaleryl-CoA. 3-Hydroxyisovaleryl-CoA <=> 3-Methylcrotonyl-CoA + H2O (R04137, EC 4.2.1.17). Catalysed by enoyl-CoA hydratase: CS378_06125, CS378_25015; 3-hydroxyacyl-CoA dehydrogenase / enoyl-CoA hydratase / 3-hydroxybutyryl-CoA epimerase: CS378_18335.
Acetoacetate <=> Acetoacetyl-CoA. Succinyl-CoA + Acetoacetate <=> Succinate + Acetoacetyl-CoA (R00410, EC 2.8.3.5). Catalysed by 3-oxoacid CoA-transferase subunit A: CS378_02700, CS378_13805, CS378_19975; 3-oxoacid CoA-transferase subunit B: CS378_02695, CS378_13800, CS378_19970.
Acetoacetate => Acetoacetyl-CoA. ATP + Acetoacetate + CoA <=> AMP + Diphosphate + Acetoacetyl-CoA (R01357, EC 6.2.1.16). Catalysed by acetoacetyl-CoA synthetase: CS378_07850.
L-Valine <=> 3-Methyl-2-oxobutanoic acid. L-Valine + 2-Oxoglutarate <=> 3-Methyl-2-oxobutanoic acid + L-Glutamate (R01214, EC 2.6.1.42). Catalysed by branched-chain amino acid aminotransferase: CS378_05265.
L-Valine <=> 3-Methyl-2-oxobutanoic acid. L-Valine + H2O + NAD+ <=> 3-Methyl-2-oxobutanoic acid + Ammonia + NADH + H+ (R01434, EC 1.4.1.23). Catalysed by valine dehydrogenase (NAD+): CS378_05340.
2-Methyl-3-oxopropanoate => Propanoyl-CoA. 2-Methyl-3-oxopropanoate + CoA + NAD+ <=> Propanoyl-CoA + CO2 + NADH + H+ (R00922, EC 1.2.1.27). Catalysed by malonate-semialdehyde dehydrogenase (acetylating) / methylmalonate-semialdehyde dehydrogenase: mmsA (CS378_24995).
L-Isoleucine <=> (S)-3-Methyl-2-oxopentanoic acid. L-Isoleucine + 2-Oxoglutarate <=> (S)-3-Methyl-2-oxopentanoic acid + L-Glutamate (R02199, EC 2.6.1.42). Catalysed by branched-chain amino acid aminotransferase: CS378_05265.
L-3-Aminoisobutanoate <=> (S)-Methylmalonate semialdehyde. L-3-Aminoisobutanoate + 2-Oxoglutarate <=> (S)-Methylmalonate semialdehyde + L-Glutamate (R04188, EC 2.6.1.22). Catalysed by 4-aminobutyrate aminotransferase / (S)-3-amino-2-methylpropionate transaminase / 5-aminovalerate transaminase: gabT (CS378_11255), gabT (CS378_15735).

## Compounds on the reference map, across all species
Acetyl-CoA; Thiamin diphosphate; Succinyl-CoA; Propanoyl-CoA; L-Leucine; 3-Methyl-2-oxobutanoic acid; Acetoacetate; L-Valine; 4-Methyl-2-oxopentanoate; Acetoacetyl-CoA; 2-Methyl-3-oxopropanoate; (S)-3-Hydroxy-3-methylglutaryl-CoA; L-Isoleucine; 2-Methylpropanoyl-CoA; (S)-3-Methyl-2-oxopentanoic acid; (S)-Methylmalonyl-CoA; (R)-3-Amino-2-methylpropanoate; (R)-Methylmalonyl-CoA; Methylmalonate; 3-Methylbutanoyl-CoA; 3-Methylcrotonyl-CoA; 3-Methylglutaconyl-CoA; L-3-Aminoisobutanoate; 2-Methylacetoacetyl-CoA; 2-Methylbut-2-enoyl-CoA; 2-Methylprop-2-enoyl-CoA; (2S,3S)-3-Hydroxy-2-methylbutanoyl-CoA; Branched chain fatty acid; 3-Hydroxyisovaleryl-CoA; (S)-3-Hydroxyisobutyryl-CoA; (S)-3-Hydroxyisobutyrate; (S)-Methylmalonate semialdehyde; Enzyme N6-(lipoyl)lysine; Enzyme N6-(dihydrolipoyl)lysine; 3-Methyl-1-hydroxybutyl-ThPP; [Dihydrolipoyllysine-residue (2-methylpropanoyl)transferase] S-(3-methylbutanoyl)dihydrolipoyllysine; 2-Methyl-1-hydroxypropyl-ThPP; [Dihydrolipoyllysine-residue (2-methylpropanoyl)transferase] S-(2-methylpropanoyl)dihydrolipoyllysine; 2-Methyl-1-hydroxybutyl-ThPP; [Dihydrolipoyllysine-residue (2-methylpropanoyl)transferase] S-(2-methylbutanoyl)dihydrolipoyllysine; (S)-2-Methylbutanoyl-CoA; 3-Hydroxyisovalerate

The pathway described above: Valine, leucine and isoleucine degradation - Rhodococcus ruber
KEGG pathway rrz00280
Class: Metabolism > Amino acid metabolism

## Modules complete in this genome
Leucine degradation, leucine => acetoacetate + acetyl-CoA (M00036)
Propanoyl-CoA metabolism, propanoyl-CoA => succinyl-CoA (M00741)

## Related pathways
Citrate cycle (TCA cycle); Pyrimidine metabolism; Valine, leucine and isoleucine biosynthesis; Propanoate metabolism; Terpenoid backbone biosynthesis
